A KEGG organism pathway
Organism: Cystobacter fuscus (Prokaryotes > Bacteria > Myxococcota > Cystobacter)
Projected from a reference pathway through KEGG orthologs, so not all of it need apply to this organism.

## Reaction sequence 1
(1) Pyruvate + Thiamin diphosphate => 2-(alpha-Hydroxyethyl)thiamine diphosphate. Pyruvate + Thiamin diphosphate <=> 2-(alpha-Hydroxyethyl)thiamine diphosphate + CO2 (R00014, EC 1.2.4.1). Catalysed by pyruvate dehydrogenase E1 component subunit alpha: CYFUS_003011; pyruvate dehydrogenase E1 component subunit beta: CYFUS_003012.
(2) 2-(alpha-Hydroxyethyl)thiamine diphosphate + Enzyme N6-(lipoyl)lysine <=> [Dihydrolipoyllysine-residue acetyltransferase] S-acetyldihydrolipoyllysine + Thiamin diphosphate (R03270, EC 1.2.4.1). Catalysed by pyruvate dehydrogenase E1 component subunit alpha: CYFUS_003011; pyruvate dehydrogenase E1 component subunit beta: CYFUS_003012.
(3) [Dihydrolipoyllysine-residue acetyltransferase] S-acetyldihydrolipoyllysine <=> Acetyl-CoA + Enzyme N6-(dihydrolipoyl)lysine. Acetyl-CoA + Enzyme N6-(dihydrolipoyl)lysine <=> CoA + [Dihydrolipoyllysine-residue acetyltransferase] S-acetyldihydrolipoyllysine (R02569, EC 2.3.1.12). Catalysed by pyruvate dehydrogenase E2 component (dihydrolipoyllysine-residue acetyltransferase): CYFUS_003013, CYFUS_003756.
Alternative to steps 1-3: Pyruvate => Acetyl-CoA. Pyruvate + CoA + NAD+ <=> Acetyl-CoA + CO2 + NADH + H+ (R00209, EC 1.2.1.104). Catalysed by pyruvate dehydrogenase E1 component subunit alpha: CYFUS_003011; pyruvate dehydrogenase E1 component subunit beta: CYFUS_003012; dihydrolipoyl dehydrogenase: CYFUS_003754; pyruvate dehydrogenase E2 component (dihydrolipoyllysine-residue acetyltransferase): CYFUS_003013, CYFUS_003756.
(4) Enzyme N6-(dihydrolipoyl)lysine <=> Enzyme N6-(lipoyl)lysine. Enzyme N6-(dihydrolipoyl)lysine + NAD+ <=> Enzyme N6-(lipoyl)lysine + NADH + H+ (R07618, EC 1.8.1.4). Catalysed by dihydrolipoyl dehydrogenase: CYFUS_003754.

## Reaction sequence 2
(1) Phosphoenolpyruvate + CO2 => Oxaloacetate. Orthophosphate + Oxaloacetate <=> H2O + Phosphoenolpyruvate + CO2 (R00345, EC 4.1.1.31). Catalysed by phosphoenolpyruvate carboxylase: CYFUS_005924.
(2) Oxaloacetate <=> (S)-Malate. (S)-Malate + NAD+ <=> Oxaloacetate + NADH + H+ (R00342, EC 1.1.1.37). Catalysed by malate dehydrogenase: CYFUS_004557.

## Further reactions
(S)-Malate <=> Pyruvate + CO2. (S)-Malate + NADP+ <=> Pyruvate + CO2 + NADPH + H+ (R00216, EC 1.1.1.40). Catalysed by malate dehydrogenase (oxaloacetate-decarboxylating)(NADP+): CYFUS_005247.
Acetyl phosphate <=> Acetate. ATP + Acetate <=> ADP + Acetyl phosphate (R00315, EC 2.7.2.1). Catalysed by acetate kinase: CYFUS_006094.
Pyruvate <=> Phosphoenolpyruvate. ATP + Pyruvate + H2O <=> AMP + Phosphoenolpyruvate + Orthophosphate (R00199, EC 2.7.9.2). Catalysed by pyruvate, water dikinase: CYFUS_000596.
Phosphoenolpyruvate => Pyruvate. ATP + Pyruvate <=> ADP + Phosphoenolpyruvate (R00200, EC 2.7.1.40). Catalysed by pyruvate kinase: CYFUS_004536, CYFUS_008610.
Acetyl phosphate => Acetate. Acetyl phosphate + H2O <=> Acetate + Orthophosphate (R00317, EC 3.6.1.7). Catalysed by acylphosphatase: CYFUS_007857.
Acetate <=> Acetyl adenylate. ATP + Acetate <=> Diphosphate + Acetyl adenylate (R00316, EC 6.2.1.1). Catalysed by acetyl-CoA synthetase: CYFUS_001210, CYFUS_002855.
Acetyl adenylate <=> Acetyl-CoA. Acetyl adenylate + CoA <=> AMP + Acetyl-CoA (R00236, EC 6.2.1.1). Catalysed by acetyl-CoA synthetase: CYFUS_001210, CYFUS_002855.
Acetyl-CoA => Acetoacetyl-CoA. 2 Acetyl-CoA <=> CoA + Acetoacetyl-CoA (R00238, EC 2.3.1.9). Catalysed by acetyl-CoA C-acetyltransferase: CYFUS_005057, CYFUS_009317.
Acetyl-CoA => (S)-Malate. (S)-Malate + CoA <=> Acetyl-CoA + H2O + Glyoxylate (R00472, EC 2.3.3.9). Catalysed by malate synthase: CYFUS_005265.
Pyruvate => Acetate. Pyruvate + Ubiquinone + H2O <=> Acetate + Ubiquinol + CO2 (R03145, EC 1.2.5.1). Catalysed by pyruvate dehydrogenase (quinone): CYFUS_009089, CYFUS_009780.
Acetyl-CoA => Malonyl-CoA. ATP + Acetyl-CoA + HCO3- <=> ADP + Orthophosphate + Malonyl-CoA (R00742, EC 6.4.1.2). Catalysed by acetyl-CoA carboxylase, biotin carboxylase subunit: CYFUS_001468, CYFUS_007821, CYFUS_008026; acetyl-CoA carboxylase carboxyl transferase subunit alpha: CYFUS_003940; acetyl-CoA carboxylase carboxyl transferase subunit beta: CYFUS_003233; acetyl-CoA carboxylase biotin carboxyl carrier protein: CYFUS_007820, CYFUS_008027.
Acetyl-CoA => alpha-Isopropylmalate. alpha-Isopropylmalate + CoA <=> Acetyl-CoA + 3-Methyl-2-oxobutanoic acid + H2O (R01213, EC 2.3.3.13). Catalysed by 2-isopropylmalate synthase: CYFUS_006710.
Phosphoenolpyruvate => Pyruvate. Nucleoside triphosphate + Pyruvate <=> NDP + Phosphoenolpyruvate (R02320, EC 2.7.1.40). Catalysed by pyruvate kinase: CYFUS_004536, CYFUS_008610.
Oxaloacetate <=> Phosphoenolpyruvate. GTP + Oxaloacetate <=> GDP + Phosphoenolpyruvate + CO2 (R00431, EC 4.1.1.32). Catalysed by phosphoenolpyruvate carboxykinase (GTP): CYFUS_001827.
Oxaloacetate <=> Phosphoenolpyruvate. ITP + Oxaloacetate <=> IDP + Phosphoenolpyruvate + CO2 (R00726, EC 4.1.1.32). Catalysed by phosphoenolpyruvate carboxykinase (GTP): CYFUS_001827.
(S)-Malate <=> Fumarate. (S)-Malate <=> Fumarate + H2O (R01082, EC 4.2.1.2). Catalysed by fumarate hydratase, class I: CYFUS_000684; fumarate hydratase, class II: CYFUS_008849.
(S)-Lactate <=> Pyruvate. (S)-Lactate + NAD+ <=> Pyruvate + NADH + H+ (R00703, EC 1.1.1.27). Catalysed by L-lactate dehydrogenase: CYFUS_003096.
Ethanol <=> Acetaldehyde. Ethanol + NADP+ <=> Acetaldehyde + NADPH + H+ (R00746, EC 1.1.1.2). Catalysed by alcohol dehydrogenase (NADP+): CYFUS_005899, CYFUS_009167.
Acetaldehyde <=> Acetate. Acetaldehyde + NAD+ + H2O <=> Acetate + NADH + H+ (R00710, EC 1.2.1.3). Catalysed by aldehyde dehydrogenase (NAD+): CYFUS_000874, CYFUS_003329; alcohol / (R,R)-butanediol / aldehyde dehydrogenase: CYFUS_002669.
Acetaldehyde <=> Acetate. Acetaldehyde + NADP+ + H2O <=> Acetate + NADPH + H+ (R00711, EC 1.2.1.-). Catalysed by aldehyde dehydrogenase: CYFUS_005940, CYFUS_009601.
Ethanol <=> Acetaldehyde. Ethanol + NAD+ <=> Acetaldehyde + NADH + H+ (R00754, EC 1.1.1.1). Catalysed by S-(hydroxymethyl)glutathione dehydrogenase / alcohol dehydrogenase: CYFUS_001207; alcohol dehydrogenase, propanol-preferring: CYFUS_005941, CYFUS_007213; alcohol / (R,R)-butanediol / aldehyde dehydrogenase: CYFUS_002669.
(R)-S-Lactoylglutathione <=> Methylglyoxal. (R)-S-Lactoylglutathione <=> Glutathione + Methylglyoxal (R02530, EC 4.4.1.5). Catalysed by lactoylglutathione lyase: CYFUS_000772, CYFUS_001990, CYFUS_002999, CYFUS_003118.

The pathway described above: Pyruvate metabolism - Cystobacter fuscus
KEGG pathway cfus00620
Class: Metabolism > Carbohydrate metabolism

## Modules complete in this genome
CAM (Crassulacean acid metabolism), dark (M00168)
Pyruvate oxidation, pyruvate => acetyl-CoA (M00307)
